Pathway: Quorum sensing - Ruania suaedae
KEGG pathway rsua02024
Organism: Ruania suaedae (Prokaryotes > Bacteria > Actinomycetota > Ruania)
Genes are placed on KEGG's reference pathway by orthology. The organism may not use every step.
Class: Cellular Processes > Cellular community - prokaryotes

[Genes]
- LQF12_07440: anthranilate synthase component I [K01657; EC 4.1.3.27]
- LQF12_01905: 3-deoxy-7-phosphoheptulonate synthase [K01626; EC 2.5.1.54]
- LQF12_08830: 3-deoxy-7-phosphoheptulonate synthase class II [K01626; EC 2.5.1.54]
- LQF12_00725: ABC transporter substrate-binding protein [K02055]
- LQF12_00715: ABC transporter permease [K02053]
- LQF12_00710: ABC transporter permease [K02054]
- LQF12_00720: ABC transporter ATP-binding protein [K02052]
- LQF12_09400: Ig-like domain-containing protein [K20276]
- LQF12_08845: long-chain fatty acid--CoA ligase [K01897; EC 6.2.1.3]
- LQF12_01950: Crp/Fnr family transcriptional regulator [K10914]
- ribD (LQF12_03490): bifunctional diaminohydroxyphosphoribosylaminopyrimidine deaminase/5-amino-6-(5-phosphoribosylamino)uracil reductase RibD [K11752; EC 3.5.4.26, 1.1.1.193]
- LQF12_00770: ABC transporter substrate-binding protein [K02035]
- LQF12_01170: ABC transporter substrate-binding protein [K02035]
- LQF12_01790: hypothetical protein [K02035]
- LQF12_00775: ABC transporter permease [K02033]
- LQF12_01165: ABC transporter permease [K02033]
- LQF12_00780: ABC transporter permease [K02034]
- LQF12_01160: ABC transporter permease [K02034]
- LQF12_01155: ABC transporter ATP-binding protein [K02031]
- LQF12_00785: ABC transporter ATP-binding protein [K02031]
- LQF12_12340: ABC transporter ATP-binding protein [K02031]
- LQF12_00790: ABC transporter ATP-binding protein [K02032]
- yidC (LQF12_16370): membrane protein insertase YidC [K03217]
- secG (LQF12_07680): preprotein translocase subunit SecG [K03075]
- secY (LQF12_13070): preprotein translocase subunit SecY [K03076]
- yajC (LQF12_08490): preprotein translocase subunit YajC [K03210]
- secA (LQF12_11725): preprotein translocase subunit SecA [K03070; EC 7.4.2.8]
- ftsY (LQF12_06000): signal recognition particle-docking protein FtsY [K03110]
- ffh (LQF12_06020): signal recognition particle protein [K03106; EC 3.6.5.4]
